Biotin biosynthesis in Geothrix oryzae Red222

Genome GCF_030295385.1 (Acidobacteriota); 6 of 8 orthologous groups present.

- UbiE, Ubiquinone/menaquinone biosynthesis C-methylase UbiE/MenG (COG2226): QUD34_RS04460 (WP_286355397.1, 238 aa), QUD34_RS09490 (WP_286353458.1, 274 aa), QUD34_RS11145 (WP_286353780.1, 477 aa), QUD34_RS11150 (WP_286353781.1, 237 aa), QUD34_RS11155 (WP_309568505.1, 261 aa), QUD34_RS11550 (WP_286353857.1, 230 aa), QUD34_RS12340 (WP_286354012.1, 387 aa), QUD34_RS13585 (WP_286354247.1, 283 aa)
- BioF, 7-keto-8-aminopelargonate synthetase (COG0156; EC 2.3.1.47): QUD34_RS02150 (WP_286354946.1, 379 aa), QUD34_RS07355 (WP_286355955.1, 397 aa)
  6-carboxyhexanoyl-[ACP] + L-alanine + H(+) = (8S)-8-amino-7-oxononanoate + holo-[ACP] + CO2
- BioA, Adenosylmethionine-8-amino-7-oxononanoate aminotransferase (COG0161; EC 2.6.1.62): QUD34_RS02125 (WP_286354941.1, 452 aa)
  (8S)-8-amino-7-oxononanoate + S-adenosyl-L-methionine = S-adenosyl-4-methylsulfanyl-2-oxobutanoate + (7R,8S)-7,8-diammoniononanoate
- BioD, Dethiobiotin synthetase (COG0132; EC 6.3.3.3): QUD34_RS02135 (WP_286354943.1, 202 aa)
  (7R,8S)-7,8-diammoniononanoate + CO2 + ATP = (4R,5S)-dethiobiotin + ADP + phosphate + 3 H(+)
- BioB, Biotin synthase (COG0502; EC 2.8.1.6): QUD34_RS03435 (WP_286355200.1, 316 aa), QUD34_RS11400 (WP_286353828.1, 360 aa)
  (4R,5S)-dethiobiotin + (sulfur carrier)-SH + 2 reduced [2Fe-2S]-[ferredoxin] + 2 S-adenosyl-L-methionine = (sulfur carrier)-H + biotin + 2 5'-deoxyadenosine + 2 L-methionine + 2 oxidized [2Fe-2S]-[ferredoxin]
- BirA2, Biotin-protein ligase (COG0340; EC 6.3.4.15): QUD34_RS07835 (WP_286353133.1, 223 aa)
  biotin + L-lysyl-[protein] + ATP = N(6)-biotinyl-L-lysyl-[protein] + AMP + diphosphate + H(+)
Not found in this genome: CypX (COG2124), BioW (COG1424)
